A KEGG organism pathway
Organism: Rubrobacter xylanophilus (Prokaryotes > Bacteria > Actinomycetota > Rubrobacter)
The steps and any description are KEGG's general ones. This genome's genes are matched to them by orthology.

## Reaction sequence 1
Step 1: L-Aspartate => 4-Phospho-L-aspartate. ATP + L-Aspartate <=> ADP + 4-Phospho-L-aspartate (R00480, EC 2.7.2.4). Catalysed by aspartate kinase: Rxyl_0098, Rxyl_1090.
Step 2: 4-Phospho-L-aspartate => L-Aspartate 4-semialdehyde. L-Aspartate 4-semialdehyde + Orthophosphate + NADP+ <=> 4-Phospho-L-aspartate + NADPH + H+ (R02291, EC 1.2.1.11). Catalysed by aspartate-semialdehyde dehydrogenase: Rxyl_1092.
Step 3: L-Aspartate 4-semialdehyde => (2S,4S)-4-Hydroxy-2,3,4,5-tetrahydrodipicolinate. L-Aspartate 4-semialdehyde + Pyruvate <=> (2S,4S)-4-Hydroxy-2,3,4,5-tetrahydrodipicolinate + H2O (R10147, EC 4.3.3.7). Catalysed by 4-hydroxy-tetrahydrodipicolinate synthase: Rxyl_0097, Rxyl_0325.
Step 4: (2S,4S)-4-Hydroxy-2,3,4,5-tetrahydrodipicolinate => 2,3,4,5-Tetrahydrodipicolinate. 2,3,4,5-Tetrahydrodipicolinate + NAD+ + H2O <=> (2S,4S)-4-Hydroxy-2,3,4,5-tetrahydrodipicolinate + NADH + H+ (R04198, EC 1.17.1.8). Catalysed by 4-hydroxy-tetrahydrodipicolinate reductase: Rxyl_0096. Alternatively: 2,3,4,5-Tetrahydrodipicolinate + NADP+ + H2O <=> (2S,4S)-4-Hydroxy-2,3,4,5-tetrahydrodipicolinate + NADPH + H+ (R04199, EC 1.17.1.8). Catalysed by 4-hydroxy-tetrahydrodipicolinate reductase: Rxyl_0096.
Step 5: 2,3,4,5-Tetrahydrodipicolinate => N-Succinyl-2-L-amino-6-oxoheptanedioate. Succinyl-CoA + 2,3,4,5-Tetrahydrodipicolinate + H2O <=> CoA + N-Succinyl-2-L-amino-6-oxoheptanedioate (R04365, EC 2.3.1.117). Catalysed by 2,3,4,5-tetrahydropyridine-2,6-dicarboxylate N-succinyltransferase: Rxyl_0073.
Step 6: N-Succinyl-2-L-amino-6-oxoheptanedioate <=> N-Succinyl-LL-2,6-diaminoheptanedioate. N-Succinyl-LL-2,6-diaminoheptanedioate + 2-Oxoglutarate <=> N-Succinyl-2-L-amino-6-oxoheptanedioate + L-Glutamate (R04475, EC 2.6.1.17). Catalysed by acetylornithine/N-succinyldiaminopimelate aminotransferase: Rxyl_2888.
Step 7: N-Succinyl-LL-2,6-diaminoheptanedioate => LL-2,6-Diaminoheptanedioate. N-Succinyl-LL-2,6-diaminoheptanedioate + H2O <=> Succinate + LL-2,6-Diaminoheptanedioate (R02734, EC 3.5.1.18). Catalysed by succinyl-diaminopimelate desuccinylase: Rxyl_0072, Rxyl_1635, Rxyl_2475.
Step 8: LL-2,6-Diaminoheptanedioate <=> meso-2,6-Diaminoheptanedioate (R02735, EC 5.1.1.7). Catalysed by diaminopimelate epimerase: Rxyl_0095.
Step 9: meso-2,6-Diaminoheptanedioate => L-Lysine. meso-2,6-Diaminoheptanedioate <=> L-Lysine + CO2 (R00451, EC 4.1.1.20). Catalysed by diaminopimelate decarboxylase: Rxyl_0075.

## Further reactions
  2-Oxoadipate <=> L-2-Aminoadipate. L-2-Aminoadipate + 2-Oxoglutarate <=> 2-Oxoadipate + L-Glutamate (R01939, EC 2.6.1.39). Catalysed by 2-aminoadipate transaminase: Rxyl_2328.
  2,3,4,5-Tetrahydrodipicolinate <=> LL-2,6-Diaminoheptanedioate. LL-2,6-Diaminoheptanedioate + 2-Oxoglutarate <=> 2,3,4,5-Tetrahydrodipicolinate + L-Glutamate + H2O (R07613, EC 2.6.1.83). Catalysed by LL-diaminopimelate aminotransferase: Rxyl_0074.
  meso-2,6-Diaminoheptanedioate => UDP-N-acetylmuramoyl-L-alanyl-gamma-D-glutamyl-meso-2,6-diaminopimelate. ATP + UDP-N-acetylmuramoyl-L-alanyl-D-glutamate + meso-2,6-Diaminoheptanedioate <=> ADP + Orthophosphate + UDP-N-acetylmuramoyl-L-alanyl-gamma-D-glutamyl-meso-2,6-diaminopimelate (R02788, EC 6.3.2.13). Catalysed by UDP-N-acetylmuramoyl-L-alanyl-D-glutamate--2,6-diaminopimelate ligase: Rxyl_2305.
  UDP-N-acetylmuramoyl-L-alanyl-gamma-D-glutamyl-meso-2,6-diaminopimelate => UDP-N-acetylmuramoyl-L-alanyl-D-glutamyl-6-carboxy-L-lysyl-D-alanyl-D-alanine. ATP + UDP-N-acetylmuramoyl-L-alanyl-gamma-D-glutamyl-meso-2,6-diaminopimelate + D-Alanyl-D-alanine <=> ADP + Orthophosphate + UDP-N-acetylmuramoyl-L-alanyl-D-glutamyl-6-carboxy-L-lysyl-D-alanyl-D-alanine (R04617, EC 6.3.2.10). Catalysed by UDP-N-acetylmuramoyl-tripeptide--D-alanyl-D-alanine ligase: Rxyl_1497.
  L-Homoserine <=> L-Aspartate 4-semialdehyde. L-Homoserine + NAD+ <=> L-Aspartate 4-semialdehyde + NADH + H+ (R01773, EC 1.1.1.3). Catalysed by homoserine dehydrogenase: Rxyl_1091.
  L-Homoserine <=> L-Aspartate 4-semialdehyde. L-Homoserine + NADP+ <=> L-Aspartate 4-semialdehyde + NADPH + H+ (R01775, EC 1.1.1.3). Catalysed by homoserine dehydrogenase: Rxyl_1091.

This pathway is Lysine biosynthesis - Rubrobacter xylanophilus.
KEGG pathway rxy00300
Class: Metabolism > Amino acid metabolism

## Modules complete in this genome
  Lysine biosynthesis, DAP aminotransferase pathway, aspartate => lysine (M00527)
  Lysine biosynthesis, succinyl-DAP pathway, aspartate => lysine (M00016)
